DUMP biosynthesis in Lophotis ruficrista

Class: Pyrimidine metabolism. Proteins placed by automatic annotation (unreviewed entries).

Sub-pathway: dUMP from dCTP (dUTP route)
Step 2 of 2: dUTP diphosphatase (EC 3.6.1.23). Genes: Dut (LOPRUF_R11691, A0A7K8JFU0)
  dUTP + H2O = dUMP + diphosphate + H(+) [RHEA:10248]
